TRNA-queuosine biosynthesis in Bacteroides reticulotermitis

Class: tRNA modification. Proteins placed by automatic annotation (unreviewed entries).

Member: preQ1 synthase (EC 1.7.1.13). Genes: queF (GGR06_001378, A0A840CW82)
  7-aminomethyl-7-carbaguanine + 2 NADP(+) = 7-cyano-7-carbaguanine + 2 NADPH + 3 H(+) [RHEA:13409]
Member: tRNA-guanosine(34) preQ1 transglycosylase (EC 2.4.2.29). Genes: tgt (GGR06_000935, A0A840CYJ1)
  7-aminomethyl-7-carbaguanine + guanosine(34) in tRNA = 7-aminomethyl-7-carbaguanosine(34) in tRNA + guanine [RHEA:24104]
Member: S-adenosylmethionine:tRNA ribosyltransferase-isomerase (EC 2.4.99.17). Genes: queA (GGR06_000279, A0A840CRJ0), queA (GGR06_001949, A0A840CWB9)
  7-aminomethyl-7-carbaguanosine(34) in tRNA + S-adenosyl-L-methionine = epoxyqueuosine(34) in tRNA + adenine + L-methionine + 2 H(+) [RHEA:32155]
Member: epoxyqueuosine reductase (EC 1.17.99.6). Genes: queH (GGR06_000722, A0A840CSG5)
  epoxyqueuosine(34) in tRNA + AH2 = queuosine(34) in tRNA + A + H2O [RHEA:32159]
